Organism: Methylocella silvestris BL2, genome GCF_000021745.1 (Alphaproteobacteria); 2 of 2 orthologous groups of one pathway present.

- AceA, Isocitrate lyase (COG2224; EC 4.1.3.1): MSIL_RS16080 (WP_012592134.1, 542 aa)
- AceB, Malate synthase (COG2225; EC 2.3.3.9): MSIL_RS06780 (WP_012590360.1, 721 aa)

Pathway or system: TCA cycle, glyoxylate bypass.
